Organism: Agathobaculum NTUH-O15-33, genome GCF_033193315.1 (Clostridia); 5 of 46 orthologous groups of one pathway present.

- Cas3, CRISPR-Cas type I system-associated endonuclease/helicase Cas3 (COG1203): RWV98_RS07880 (WP_317865055.1, 792 aa)
- Cas2, CRISPR/Cas system-associated endoribonuclease Cas2 (COG1343): RWV98_RS07850 (WP_317865045.1, 96 aa)
- Cas1, CRISPR-Cas system-associated integrase Cas1 (COG1518): RWV98_RS07855 (WP_317865047.1, 343 aa)
- Cas7, CRISPR-Cas system type I effector complex subunit Cas7,  RAMP superfamily (COG3649): RWV98_RS03050 (WP_317863696.1, 277 aa), RWV98_RS07865 (WP_317865049.1, 280 aa)
- Cas8c, CRISPR-Cas system type I-C effector complex large subunit Cas8c (COG5941): RWV98_RS07870 (WP_317865051.1, 585 aa)
Not found in this genome: Csm5 (COG1332), Cmr4 (COG1336), Csm3 (COG1337), Cas10 (COG1353), Cmr1 (COG1367), Csm2 (COG1421), Cas4 (COG1468), Csx1 (COG1517), Csm4 (COG1567), Cas6 (COG1583), Cmr6 (COG1604), Cas5 (COG1688), Cmr3 (COG1769), Cas7 (COG1857), Cas3 (COG2254), Cmr5 (COG3337), Csa3 (COG3415), Cas9 (COG3513), Csm6 (COG4006), Cas4 (COG4343), Cas6a (COG5551), Cas10d (COG5930), Cas12a (COG5931), Cas3f (COG5932), Cas5f (COG5933), Cas6e (COG5934), Cas6f (COG5935), Cas7f (COG5936), Cas8a4 (COG5937), Cas8b1 (COG5938), Cas8b2 (COG5939), Cas8b3 (COG5940), Cas8e (COG5942), Cas8f (COG5943), Cas8g1 (COG5944), Csb1gr7 (COG5945), Csb5gr5 (COG5946), Csc1gr5 (COG5947), Csc2gr7 (COG5948), Cse2gr11 (COG5949), Csx10gr5 (COG5950)

Pathway or system: CRISPR-Cas system.
